# Tryptophan metabolism - Hymenobacter jejuensis
KEGG pathway hyj00380
Organism: Hymenobacter jejuensis (Prokaryotes > Bacteria > Bacteroidota > Hymenobacter)
Genes are placed on KEGG's reference pathway by orthology. The organism may not use every step.
Class: Metabolism > Amino acid metabolism

Tryptophan metabolism, tryptophan => kynurenine => 2-aminomuconate (module M00038, partly present):
1) L-Tryptophan => L-Formylkynurenine. L-Tryptophan + Oxygen <=> L-Formylkynurenine (R00678, EC 1.13.11.11). Catalysed by tryptophan 2,3-dioxygenase: FHG12_18350.
2) L-Formylkynurenine => L-Kynurenine. Reaction R01959. No gene is listed for this step.
3) L-Kynurenine => 3-Hydroxy-L-kynurenine. L-Kynurenine + Oxygen + NADPH + H+ <=> 3-Hydroxy-L-kynurenine + NADP+ + H2O (R01960, EC 1.14.13.9). Catalysed by kynurenine 3-monooxygenase: FHG12_07355.
4) 3-Hydroxy-L-kynurenine => 3-Hydroxyanthranilate. 3-Hydroxy-L-kynurenine + H2O <=> 3-Hydroxyanthranilate + L-Alanine (R02668, EC 3.7.1.3). Catalysed by kynureninase: kynU (FHG12_07370).
5) 3-Hydroxyanthranilate => 2-Amino-3-carboxymuconate semialdehyde. 3-Hydroxyanthranilate + Oxygen <=> 2-Amino-3-carboxymuconate semialdehyde (R02665, EC 1.13.11.6). Catalysed by 3-hydroxyanthranilate 3,4-dioxygenase: FHG12_07380.
6) 2-Amino-3-carboxymuconate semialdehyde => 2-Aminomuconate semialdehyde. 2-Amino-3-carboxymuconate semialdehyde <=> 2-Aminomuconate semialdehyde + CO2 (R04323, EC 4.1.1.45). Catalysed by aminocarboxymuconate-semialdehyde decarboxylase: FHG12_07375.
7) 2-Aminomuconate semialdehyde => 2-Aminomuconate. 2-Aminomuconate semialdehyde + NAD+ + H2O <=> 2-Aminomuconate + H+ + NADH (R03889, EC 1.2.1.32). Catalysed by aminomuconate-semialdehyde/2-hydroxymuconate-6-semialdehyde dehydrogenase: FHG12_07405.

Further reactions:
  5-Hydroxy-L-tryptophan => Serotonin. 5-Hydroxy-L-tryptophan <=> Serotonin + CO2 (R02701, EC 4.1.1.28). Catalysed by aromatic-L-amino-acid/L-tryptophan decarboxylase: FHG12_02930.
  L-Tryptophan => Tryptamine. L-Tryptophan <=> Tryptamine + CO2 (R00685, EC 4.1.1.105, 4.1.1.28). Catalysed by aromatic-L-amino-acid/L-tryptophan decarboxylase: FHG12_02930.
  3-Hydroxyanthranilate => Cinnavalininate. 2 3-Hydroxyanthranilate + 4 Oxygen <=> Cinnavalininate + 2 Superoxide + 2 Hydrogen peroxide + 2 H+ (R02670, EC 1.11.1.6). Catalysed by catalase: FHG12_18405, FHG12_13560.
  Indole-3-acetaldehyde => Indole-3-acetate. Indole-3-acetaldehyde + NAD+ + H2O <=> Indole-3-acetate + NADH + H+ (R02678, EC 1.2.1.3). Catalysed by aldehyde dehydrogenase (NAD+): FHG12_10370.
  Indolepyruvate => Indole-3-acetate. Indolepyruvate + NADPH + H+ + Oxygen <=> Indole-3-acetate + NADP+ + H2O + CO2 (R10181, EC 1.14.13.168). Catalysed by indole-3-pyruvate monooxygenase: FHG12_02165.
  (Indol-3-yl)acetamide => Indole-3-acetate. (Indol-3-yl)acetamide + H2O <=> Indole-3-acetate + Ammonia (R03096, EC 3.5.1.4). Catalysed by amidase: FHG12_07185, FHG12_19520.
  L-Formylkynurenine => Formylanthranilate. L-Formylkynurenine + H2O <=> Formylanthranilate + L-Alanine (R03936, EC 3.7.1.3). Catalysed by kynureninase: kynU.
  L-Kynurenine => Anthranilate. L-Kynurenine + H2O <=> Anthranilate + L-Alanine (R00987, EC 3.7.1.3). Catalysed by kynureninase: kynU.
  3-Hydroxykynurenamine => 4,8-Dihydroxyquinoline. 3-Hydroxykynurenamine + Oxygen <=> 4,8-Dihydroxyquinoline + Ammonia + Hydrogen peroxide (R04907, EC 1.4.3.4). Catalysed by monoamine oxidase: FHG12_15680.
  2-Oxoadipate => Glutaryl-CoA. 2-Oxoadipate + CoA + NAD+ <=> Glutaryl-CoA + CO2 + NADH + H+ (R01933, EC 1.2.1.-). Catalysed by dihydrolipoyl dehydrogenase: lpdA (FHG12_03050), lpdA (FHG12_10215); 2-oxoglutarate dehydrogenase E2 component (dihydrolipoamide succinyltransferase): odhB (FHG12_10170), FHG12_19855.
  Glutaryl-CoA => Crotonoyl-CoA. Glutaryl-CoA + Electron-transferring flavoprotein <=> Crotonoyl-CoA + Reduced electron-transferring flavoprotein + CO2 (R02488, EC 1.3.8.6). Catalysed by glutaryl-CoA dehydrogenase: FHG12_12290.
  Crotonoyl-CoA => (S)-3-Hydroxybutanoyl-CoA. (S)-3-Hydroxybutanoyl-CoA <=> Crotonoyl-CoA + H2O (R03026, EC 4.2.1.17). Catalysed by enoyl-CoA hydratase: FHG12_20020.
  Acetoacetyl-CoA => Acetyl-CoA. 2 Acetyl-CoA <=> CoA + Acetoacetyl-CoA (R00238, EC 2.3.1.9). Catalysed by acetyl-CoA C-acetyltransferase: FHG12_20525.
  2-Aminomuconate => gamma-Oxalocrotonate. 2-Aminomuconate + H2O <=> gamma-Oxalocrotonate + Ammonia (R03887, EC 3.5.99.5). Catalysed by 2-aminomuconate deaminase: FHG12_12060.
  5-Hydroxykynurenine => 5-Hydroxykynurenamine. 5-Hydroxykynurenamine + CO2 <=> 5-Hydroxykynurenine (R04909, EC 4.1.1.28). Catalysed by aromatic-L-amino-acid/L-tryptophan decarboxylase: FHG12_02930.
  5-Hydroxykynurenamine => 4,6-Dihydroxyquinoline. 5-Hydroxykynurenamine + H2O + Oxygen <=> 4,6-Dihydroxyquinoline + Ammonia + Hydrogen peroxide + H2O (R04908, EC 1.4.3.4). Catalysed by monoamine oxidase: FHG12_15680.
  Serotonin => 5-Hydroxyindoleacetaldehyde. Serotonin + H2O + Oxygen <=> 5-Hydroxyindoleacetaldehyde + Ammonia + Hydrogen peroxide (R02908, EC 1.4.3.4). Catalysed by monoamine oxidase: FHG12_15680.
  5-Hydroxyindoleacetaldehyde => 5-Hydroxyindoleacetate. 5-Hydroxyindoleacetaldehyde + NAD+ + H2O <=> 5-Hydroxyindoleacetate + H+ + NADH (R04903, EC 1.2.1.3). Catalysed by aldehyde dehydrogenase (NAD+): FHG12_10370.
  Tryptamine => Indole-3-acetaldehyde. Tryptamine + H2O + Oxygen <=> Indole-3-acetaldehyde + Ammonia + Hydrogen peroxide (R02173, EC 1.4.3.4). Catalysed by monoamine oxidase: FHG12_15680.
